MapMan bin: Photosynthesis > photophosphorylation > Cytb6/f to PS-I electron carriers > cytochrome hemoprotein (Cytc6a)
Species: Oryza sativa Kitaake
Database: MapMan bin assignment (PLAZA 5.0)
Identifier: 1.1.3.2
Parent bin: Photosynthesis > photophosphorylation > Cytb6/f to PS-I electron carriers

Genes assigned to this bin (1):
- OsKitaake07g194200
